DTTP biosynthesis in Sphingomonas paeninsulae

Class: Pyrimidine metabolism. Proteins placed by automatic annotation (unreviewed entries).

Member: thymidylate synthase (EC 2.1.1.45). Genes: thyA (D3Y57_13050, A0A494TLL2)
  dUMP + (6R)-5,10-methylene-5,6,7,8-tetrahydrofolate = 7,8-dihydrofolate + dTMP [RHEA:12104]
